A KEGG organism pathway
Organism: Tepidanaerobacter acetatoxydans Re1 (Prokaryotes > Bacteria > Clostridia > Tepidanaerobacter)
The steps and any description are KEGG's general ones. This genome's genes are matched to them by orthology.
Only part of this genome's gene assignments is listed here.

Reaction sequence 1
1) D-Mannose => D-Mannose 6-phosphate. ATP + D-Mannose <=> ADP + D-Mannose 6-phosphate (R01326, EC 2.7.1.1). Catalysed by hexokinase: TepiRe1_1688.
2) D-Mannose 6-phosphate <=> D-Mannose 1-phosphate (R01818, EC 5.4.2.8). Catalysed by phosphomannomutase / phosphoglucomutase: algC (TepiRe1_0713).
3) D-Mannose 1-phosphate => GDP-mannose. GTP + D-Mannose 1-phosphate <=> Diphosphate + GDP-mannose (R00885, EC 2.7.7.13). Catalysed by mannose-1-phosphate guanylyltransferase: TepiRe1_0641.

Further reactions
D-Fructose 6-phosphate <=> D-Mannose 6-phosphate. D-Mannose 6-phosphate <=> D-Fructose 6-phosphate (R00772, EC 5.3.1.8). Catalysed by glucose/mannose-6-phosphate isomerase: TepiRe1_0750, TepiRe1_0806.
D-Fructose => D-Fructose 6-phosphate. ATP + D-Fructose <=> ADP + D-Fructose 6-phosphate (R00760, EC 2.7.1.1). Catalysed by hexokinase: TepiRe1_1688.
D-Fructose 6-phosphate => D-Fructose 1,6-bisphosphate. ATP + D-Fructose 6-phosphate <=> ADP + D-Fructose 1,6-bisphosphate (R00756, EC 2.7.1.11). Catalysed by 6-phosphofructokinase 1: pfkA (TepiRe1_0770); ATP-dependent phosphofructokinase / diphosphate-dependent phosphofructokinase: TepiRe1_0526, TepiRe1_2377.
D-Fructose 1,6-bisphosphate => D-Fructose 6-phosphate. D-Fructose 1,6-bisphosphate + H2O <=> D-Fructose 6-phosphate + Orthophosphate (R00762, EC 3.1.3.11). Catalysed by fructose 1,6-bisphosphate aldolase/phosphatase: TepiRe1_1839.
D-Fructose 6-phosphate <=> D-Fructose 1,6-bisphosphate. Diphosphate + D-Fructose 6-phosphate <=> Orthophosphate + D-Fructose 1,6-bisphosphate (R00764, EC 2.7.1.90). Catalysed by ATP-dependent phosphofructokinase / diphosphate-dependent phosphofructokinase: TepiRe1_0526, TepiRe1_2377.
D-Fructose 1,6-bisphosphate <=> D-Glyceraldehyde 3-phosphate. D-Fructose 1,6-bisphosphate <=> Glycerone phosphate + D-Glyceraldehyde 3-phosphate (R01068, EC 4.1.2.13). Catalysed by fructose 1,6-bisphosphate aldolase/phosphatase: TepiRe1_1839; fructose-bisphosphate aldolase, class II: TepiRe1_0298, fba (TepiRe1_1813), TepiRe1_2307, fba (TepiRe1_2740).
D-Glyceraldehyde 3-phosphate <=> Glycerone phosphate (R01015, EC 5.3.1.1). Catalysed by triosephosphate isomerase (TIM): tpiA (TepiRe1_2127).
D-Fructose 1-phosphate <=> Glycerone phosphate + D-Glyceraldehyde (R02568, EC 4.1.2.13). Catalysed by fructose 1,6-bisphosphate aldolase/phosphatase: TepiRe1_1839; fructose-bisphosphate aldolase, class II: TepiRe1_0298, fba, TepiRe1_2307.
D-Fructose 1-phosphate => D-Fructose 1,6-bisphosphate. ATP + D-Fructose 1-phosphate <=> ADP + D-Fructose 1,6-bisphosphate (R13203, EC 2.7.1.56). Catalysed by 1-phosphofructokinase: TepiRe1_2777.
D-Fructose => D-Fructose 1-phosphate. Protein N(pi)-phospho-L-histidine + D-Fructose <=> Protein histidine + D-Fructose 1-phosphate (R03232, EC 2.7.1.202). Catalysed by fructose PTS system EIIA component: TepiRe1_2419; fructose PTS system EIIBC or EIIC component: fruA (TepiRe1_2775).
D-Mannose => D-Mannose 6-phosphate. Protein N(pi)-phospho-L-histidine + D-Mannose <=> Protein histidine + D-Mannose 6-phosphate (R02630, EC 2.7.1.191). Catalysed by mannose PTS system EIIA component: TepiRe1_0303, TepiRe1_1832, TepiRe1_2735; mannose PTS system EIIC component: TepiRe1_0301, TepiRe1_1867; mannose PTS system EIID component: TepiRe1_0300, TepiRe1_1828.
D-Sorbitol <=> D-Fructose. D-Sorbitol + NAD+ <=> D-Fructose + NADH + H+ (R00875, EC 1.1.1.14). Catalysed by L-iditol 2-dehydrogenase: TepiRe1_0675, TepiRe1_0676, TepiRe1_1881, TepiRe1_2739.
alpha-D-Glucose <=> D-Fructose (R00878, EC 5.3.1.5). Catalysed by xylose isomerase: TepiRe1_0483.
D-Sorbitol => Sorbitol 6-phosphate. Protein N(pi)-phospho-L-histidine + D-Sorbitol <=> Protein histidine + Sorbitol 6-phosphate (R05820, EC 2.7.1.198). Catalysed by glucitol/sorbitol PTS system EIIA component: TepiRe1_0696, TepiRe1_1085, TepiRe1_1995; glucitol/sorbitol PTS system EIIB component: srlE (TepiRe1_0695), srlE (TepiRe1_1998); glucitol/sorbitol PTS system EIIC component: srlA (TepiRe1_0694), srlA (TepiRe1_1999).
L-Fuculose 1-phosphate => (S)-Lactaldehyde + Glycerone phosphate. L-Fuculose 1-phosphate <=> Glycerone phosphate + (S)-Lactaldehyde (R02262, EC 4.1.2.17). Catalysed by L-fuculose-phosphate aldolase: TepiRe1_0481.
D-Allose 6-phosphate <=> D-Allulose 6-phosphate (R09030, EC 5.3.1.6). Catalysed by ribose 5-phosphate isomerase B: ywlF (TepiRe1_2274), TepiRe1_2386.
alpha-L-Fucopyranose <=> beta-L-Fucopyranose (R10764, EC 5.1.3.29). Catalysed by L-fucose mutarotase: TepiRe1_1940.
Mannitol => D-Mannitol 1-phosphate. Protein N(pi)-phospho-L-histidine + Mannitol <=> Protein histidine + D-Mannitol 1-phosphate (R02704, EC 2.7.1.197). Catalysed by mannitol PTS system EIIA component: TepiRe1_2268; mannitol PTS system EIICBA or EIICB component: mtlA (TepiRe1_2270).

The pathway described above: Fructose and mannose metabolism - Tepidanaerobacter acetatoxydans Re1
KEGG pathway tae00051
Class: Metabolism > Carbohydrate metabolism

Modules complete in this genome
GDP-Man biosynthesis, Man => GDP-Man (M01015)
GDP-Man biosynthesis, Fru-6P => GDP-Man (M01000)
